EMBL GEMs Actinobacillus succinogenes 130Z: Cell Envelope Biosynthesis
Organism: Actinobacillus succinogenes 130Z
114 reactions and 33 genes.
The model file names no subsystems; reactions are grouped by the subsystem or pathway that their identifiers have in BiGG, VMH, KEGG or MetaCyc, so a group may be only a fragment of its pathway.

1. 3-oxoacyl-[acyl-carrier-protein] reductase (n-C4:0), EC 1.1.1.100
   Acetoacetyl-ACP + H+ + NADPH <=> (3R)-3-Hydroxyacyl-[acyl-carrier protein] + NADP+  (cytosol)
   Genes: WP_012073724.1

2. 3-hydroxyacyl-[acyl-carrier-protein] dehydratase (n-C4:0), EC 4.2.1.58
   (3R)-3-Hydroxyacyl-[acyl-carrier protein] => But-2-enoyl-[acyl-carrier protein] + H2O  (cytosol)
   Genes: WP_012073179.1 or WP_012073621.1

3. Enoyl-[acyl-carrier-protein] reductase (NADH) (n-C4:0), EC 2.3.1.-
   But-2-enoyl-[acyl-carrier protein] + H+ + NADH => Butyryl-ACP (n-C4:0ACP) + NAD+  (cytosol)
   Genes: WP_012072810.1 or WP_012073264.1

4. 3-oxoacyl-[acyl-carrier-protein] synthase (n-C6:0), EC 2.3.1.86
   Butyryl-ACP (n-C4:0ACP) + H+ + Malonyl-[acyl-carrier protein] => 3-Oxohexanoyl-[acyl-carrier protein] + Acyl carrier protein + CO2  (cytosol)
   Genes: WP_012072636.1

5. 3-oxoacyl-[acyl-carrier-protein] reductase (n-C6:0), EC 2.3.1.86
   3-Oxohexanoyl-[acyl-carrier protein] + H+ + NADPH <=> (R)-3-Hydroxyhexanoyl-[acyl-carrier protein] + NADP+  (cytosol)
   Genes: WP_012073724.1

6. 3-hydroxyacyl-[acyl-carrier-protein] dehydratase (n-C6:0), EC 4.2.1.59
   (R)-3-Hydroxyhexanoyl-[acyl-carrier protein] => H2O + Trans-Hex-2-enoyl-[acyl-carrier protein]  (cytosol)
   Genes: WP_012073179.1 or WP_012073621.1

7. Enoyl-[acyl-carrier-protein] reductase (NADH) (n-C6:0), EC 2.3.1.-
   H+ + NADH + Trans-Hex-2-enoyl-[acyl-carrier protein] => Hexanoyl-ACP (n-C6:0ACP) + NAD+  (cytosol)
   Genes: WP_012072810.1 or WP_012073264.1

8. 3-oxoacyl-[acyl-carrier-protein] synthase (n-C8:0), EC 2.3.1.86
   H+ + Hexanoyl-ACP (n-C6:0ACP) + Malonyl-[acyl-carrier protein] => 3-Oxooctanoyl-[acyl-carrier protein] + Acyl carrier protein + CO2  (cytosol)
   Genes: WP_012072636.1

9. 3-oxoacyl-[acyl-carrier-protein] reductase (n-C8:0), EC 2.3.1.86
   3-Oxooctanoyl-[acyl-carrier protein] + H+ + NADPH <=> (R)-3-Hydroxyoctanoyl-[acyl-carrier protein] + NADP+  (cytosol)
   Genes: WP_012073724.1

10. 3-hydroxyacyl-[acyl-carrier-protein] dehydratase (n-C8:0), EC 4.2.1.59
   (R)-3-Hydroxyoctanoyl-[acyl-carrier protein] => H2O + Trans-Oct-2-enoyl-[acyl-carrier protein]  (cytosol)
   Genes: WP_012073179.1 or WP_012073621.1

11. Enoyl-[acyl-carrier-protein] reductase (NADH) (n-C8:0), EC 2.3.1.-
   H+ + NADH + Trans-Oct-2-enoyl-[acyl-carrier protein] => NAD+ + Octanoyl-ACP (n-C8:0ACP)  (cytosol)
   Genes: WP_012072810.1 or WP_012073264.1

12. 3-oxoacyl-[acyl-carrier-protein] synthase (n-C10:0), EC 2.3.1.86
   H+ + Malonyl-[acyl-carrier protein] + Octanoyl-ACP (n-C8:0ACP) => 3-Oxodecanoyl-[acyl-carrier protein] + Acyl carrier protein + CO2  (cytosol)
   Genes: WP_012072636.1

13. 3-oxoacyl-[acyl-carrier-protein] reductase (n-C10:0), EC 2.3.1.86
   3-Oxodecanoyl-[acyl-carrier protein] + H+ + NADPH <=> (R)-3-Hydroxydecanoyl-[acyl-carrier protein] + NADP+  (cytosol)
   Genes: WP_012073724.1

14. 3-hydroxyacyl-[acyl-carrier-protein] dehydratase (n-C10:0), EC 4.2.1.59
   (R)-3-Hydroxydecanoyl-[acyl-carrier protein] => H2O + Trans-Dec-2-enoyl-[acyl-carrier protein]  (cytosol)
   Genes: WP_012073179.1 or WP_012073621.1

15. Enoyl-[acyl-carrier-protein] reductase (NADH) (n-C10:0), EC 2.3.1.-
   H+ + NADH + Trans-Dec-2-enoyl-[acyl-carrier protein] => Decanoyl-ACP (n-C10:0ACP) + NAD+  (cytosol)
   Genes: WP_012072810.1 or WP_012073264.1

16. 3-oxoacyl-[acyl-carrier-protein] synthase (n-C12:0), EC 2.3.1.86
   Decanoyl-ACP (n-C10:0ACP) + H+ + Malonyl-[acyl-carrier protein] => 3-Oxododecanoyl-[acyl-carrier protein] + Acyl carrier protein + CO2  (cytosol)
   Genes: WP_012072636.1

17. 3-oxoacyl-[acyl-carrier-protein] reductase (n-C12:0), EC 2.3.1.86
   3-Oxododecanoyl-[acyl-carrier protein] + H+ + NADPH <=> (R)-3-Hydroxydodecanoyl-[acyl-carrier protein] + NADP+  (cytosol)
   Genes: WP_012073724.1

18. 3-hydroxyacyl-[acyl-carrier-protein] dehydratase (n-C12:0), EC 4.2.1.59
   (R)-3-Hydroxydodecanoyl-[acyl-carrier protein] => H2O + Trans-Dodec-2-enoyl-[acyl-carrier protein]  (cytosol)
   Genes: WP_012073179.1 or WP_012073621.1

19. Enoyl-[acyl-carrier-protein] reductase (NADH) (n-C12:0), EC 2.3.1.-
   H+ + NADH + Trans-Dodec-2-enoyl-[acyl-carrier protein] => Dodecanoyl-ACP (n-C12:0ACP) + NAD+  (cytosol)
   Genes: WP_012072810.1 or WP_012073264.1

20. 3-oxoacyl-[acyl-carrier-protein] synthase (n-C14:0), EC 2.3.1.86
   Dodecanoyl-ACP (n-C12:0ACP) + H+ + Malonyl-[acyl-carrier protein] => 3-Oxotetradecanoyl-[acyl-carrier protein] + Acyl carrier protein + CO2  (cytosol)
   Genes: WP_012072636.1

21. 3-oxoacyl-[acyl-carrier-protein] reductase (n-C14:0), EC 2.3.1.86
   3-Oxotetradecanoyl-[acyl-carrier protein] + H+ + NADPH <=> (R)-3-Hydroxytetradecanoyl-[acyl-carrier protein] + NADP+  (cytosol)
   Genes: WP_012073724.1

22. 3-hydroxyacyl-[acyl-carrier-protein] dehydratase (n-C14:0), EC 4.2.1.59
   (R)-3-Hydroxytetradecanoyl-[acyl-carrier protein] => H2O + Trans-Tetradec-2-enoyl-[acyl-carrier protein]  (cytosol)
   Genes: WP_012073179.1 or WP_012073621.1

23. Enoyl-[acyl-carrier-protein] reductase (NADH) (n-C14:0), EC 2.3.1.-
   H+ + NADH + Trans-Tetradec-2-enoyl-[acyl-carrier protein] => Myristoyl-ACP (n-C14:0ACP) + NAD+  (cytosol)
   Genes: WP_012072810.1 or WP_012073264.1

24. 3-oxoacyl-[acyl-carrier-protein] synthase (n-C16:0), EC 2.3.1.86
   H+ + Malonyl-[acyl-carrier protein] + Myristoyl-ACP (n-C14:0ACP) => 3-Oxohexadecanoyl-[acyl-carrier protein] + Acyl carrier protein + CO2  (cytosol)
   Genes: WP_012072636.1

25. 3-oxoacyl-[acyl-carrier-protein] reductase (n-C16:0), EC 2.3.1.86
   3-Oxohexadecanoyl-[acyl-carrier protein] + H+ + NADPH <=> R-3-hydroxypalmitoyl-[acyl-carrier protein] + NADP+  (cytosol)
   Genes: WP_012073724.1

26. 3-hydroxyacyl-[acyl-carrier-protein] dehydratase (n-C16:0), EC 4.2.1.59
   R-3-hydroxypalmitoyl-[acyl-carrier protein] => H2O + Trans-Hexadec-2-enoyl-[acyl-carrier protein]  (cytosol)
   Genes: WP_012073179.1 or WP_012073621.1

27. Enoyl-[acyl-carrier-protein] reductase (NADH) (n-C16:0), EC 1.3.1.9
   H+ + NADH + Trans-Hexadec-2-enoyl-[acyl-carrier protein] => NAD+ + Palmitoyl-ACP (n-C16:0ACP)  (cytosol)
   Genes: WP_012072810.1 or WP_012073264.1

28. 3-oxoacyl-[acyl-carrier-protein] synthase (n-C18:0), EC 2.3.1.41
   H+ + Malonyl-[acyl-carrier protein] + Palmitoyl-ACP (n-C16:0ACP) => 3-Oxooctadecanoyl-[acyl-carrier protein] + Acyl carrier protein + CO2  (cytosol)
   Genes: WP_012072636.1

29. 3-oxoacyl-[acyl-carrier-protein] reductase (n-C18:0), EC 1.1.1.100
   3-Oxooctadecanoyl-[acyl-carrier protein] + H+ + NADPH <=> (R)-3-Hydroxyoctadecanoyl-[acyl-carrier protein] + NADP+  (cytosol)
   Genes: WP_012073724.1

30. 3-hydroxyacyl-[acyl-carrier-protein] dehydratase (n-C18:0), EC 4.2.1.61
   (R)-3-Hydroxyoctadecanoyl-[acyl-carrier protein] => H2O + Trans-octadec-2-enoyl-[acyl-carrier protein]  (cytosol)
   Genes: WP_012073179.1 or WP_012073621.1

31. Enoyl-[acyl-carrier-protein] reductase (NADH) (n-C18:0), EC 1.3.1.9
   H+ + NADH + Trans-octadec-2-enoyl-[acyl-carrier protein] => NAD+ + Octadecanoyl-ACP (n-C18:0ACP)  (cytosol)
   Genes: WP_012072810.1 or WP_012073264.1

32. Enoyl-[acyl-carrier-protein] reductase (NADPH) (n-C18:0), EC 1.3.1.10
   H+ + NADPH + Trans-octadec-2-enoyl-[acyl-carrier protein] => NADP+ + Octadecanoyl-ACP (n-C18:0ACP)  (cytosol)
   Genes: WP_012072810.1

33. Acyl-[acyl-carrier-protein] synthetase (n-C14:0), EC 6.2.1.20
   Acyl carrier protein + ATP + Tetradecanoate (n-C14:0) => AMP + Myristoyl-ACP (n-C14:0ACP) + Diphosphate  (cytosol)

34. Acyl-[acyl-carrier-protein] synthetase  (n-C14:1), EC 6.2.1.20
   Acyl carrier protein + ATP + Tetradecenoate (n-C14:1) => AMP + Diphosphate + Cis-tetradec-7-enoyl-[acyl-carrier protein] (n-C14:1)  (cytosol)

35. 3-oxoacyl-[acyl-carrier-protein] synthase (n-C16:1), EC 2.3.1.41
   H+ + Malonyl-[acyl-carrier protein] + Cis-tetradec-7-enoyl-[acyl-carrier protein] (n-C14:1) => 3-oxo-cis-palm-9-eoyl-[acyl-carrier protein] + Acyl carrier protein + CO2  (cytosol)
   Genes: WP_012072636.1

36. 3-oxoacyl-[acyl-carrier-protein] reductase (n-C16:1), EC 1.1.1.100
   3-oxo-cis-palm-9-eoyl-[acyl-carrier protein] + H+ + NADPH => (R)-3-hydroxy-cis-palm-9-eoyl-[acyl-carrier protein] + NADP+  (cytosol)
   Genes: WP_012073724.1

37. 3-hydroxyacyl-[acyl-carrier-protein] dehydratase (n-C16:1), EC 4.2.1.61
   (R)-3-hydroxy-cis-palm-9-eoyl-[acyl-carrier protein] => H2O + Trans-3-cis-9-palmitoleoyl-[acyl-carrier protein]  (cytosol)
   Genes: WP_012073179.1 or WP_012073621.1

38. Enoyl-[acyl-carrier-protein] reductase (NADH) (n-C16:1), EC 1.3.1.9
   H+ + NADH + Trans-3-cis-9-palmitoleoyl-[acyl-carrier protein] => Cis-hexadec-9-enoyl-[acyl-carrier protein] (n-C16:1) + NAD+  (cytosol)
   Genes: WP_012072810.1 or WP_012073264.1

39. 3-oxoacyl-[acyl-carrier-protein] synthase (n-C18:1), EC 2.3.1.179
   H+ + Cis-hexadec-9-enoyl-[acyl-carrier protein] (n-C16:1) + Malonyl-[acyl-carrier protein] => 3-oxo-cis-vacc-11-enoyl-[acyl-carrier protein] + Acyl carrier protein + CO2  (cytosol)
   Genes: WP_012072636.1

40. 3-oxoacyl-[acyl-carrier-protein] reductase (n-C18:1), EC 1.1.1.100
   3-oxo-cis-vacc-11-enoyl-[acyl-carrier protein] + H+ + NADPH => (R)-3-hydroxy-cis-vacc-11-enoyl-[acyl-carrier protein] + NADP+  (cytosol)
   Genes: WP_012073724.1

41. 3-hydroxyacyl-[acyl-carrier-protein] dehydratase (n-C18:1), EC 4.2.1.61
   (R)-3-hydroxy-cis-vacc-11-enoyl-[acyl-carrier protein] => H2O + Trans-3-cis-11-vacceoyl-[acyl-carrier protein]  (cytosol)
   Genes: WP_012073179.1 or WP_012073621.1

42. Enoyl-[acyl-carrier-protein] reductase (NADH) (n-C18:1), EC 1.3.1.9
   H+ + NADH + Trans-3-cis-11-vacceoyl-[acyl-carrier protein] => NAD+ + Cis-octadec-11-enoyl-[acyl-carrier protein] (n-C18:1)  (cytosol)
   Genes: WP_012072810.1 or WP_012073264.1

43. Enoyl-[acyl-carrier-protein] reductase (NADPH) (n-C18:1), EC 1.3.1.10
   H+ + NADPH + Trans-3-cis-11-vacceoyl-[acyl-carrier protein] => NADP+ + Cis-octadec-11-enoyl-[acyl-carrier protein] (n-C18:1)  (cytosol)
   Genes: WP_012072810.1

44. Acyl-[acyl-carrier-protein] synthetase  (n-C16:0), EC 6.2.1.20
   Acyl carrier protein + ATP + Hexadecanoate (n-C16:0) => AMP + Palmitoyl-ACP (n-C16:0ACP) + Diphosphate  (cytosol)

45. Acyl-[acyl-carrier-protein] synthetase  (n-C16:1)
   Acyl carrier protein + ATP + Hexadecenoate (n-C16:1) => AMP + Cis-hexadec-9-enoyl-[acyl-carrier protein] (n-C16:1) + Diphosphate  (cytosol)

46. Acyl-[acyl-carrier-protein] synthetase  (n-C18:1)
   Acyl carrier protein + ATP + Octadecenoate (n-C18:1) => AMP + Cis-octadec-11-enoyl-[acyl-carrier protein] (n-C18:1) + Diphosphate  (cytosol)

47. Acyl-[acyl-carrier-protein] synthetase  (n-C18:0), EC 6.2.1.20
   Acyl carrier protein + ATP + Octadecanoate (n-C18:0) => AMP + Octadecanoyl-ACP (n-C18:0ACP) + Diphosphate  (cytosol)

48. Acyl-[acyl-carrier-protein] synthetase  (n-C10:0), EC 6.2.1.20
   Acyl carrier protein + ATP + Decanoate (n-C10:0) => AMP + Decanoyl-ACP (n-C10:0ACP) + Diphosphate  (cytosol)

49. Enoyl-[acyl-carrier-protein] reductase (NADPH) (n-C16:1), EC 1.3.1.10
   H+ + NADPH + Trans-3-cis-9-palmitoleoyl-[acyl-carrier protein] => Cis-hexadec-9-enoyl-[acyl-carrier protein] (n-C16:1) + NADP+  (cytosol)
   Genes: WP_012072810.1

50. Enoyl-[acyl-carrier-protein] reductase (NADPH) (n-C16:0), EC 1.3.1.10
   H+ + NADPH + Trans-Hexadec-2-enoyl-[acyl-carrier protein] => NADP+ + Palmitoyl-ACP (n-C16:0ACP)  (cytosol)
   Genes: WP_012072810.1

51. Enoyl-[acyl-carrier-protein] reductase (NADPH) (n-C14:0), EC 2.3.1.86
   H+ + NADPH + Trans-Tetradec-2-enoyl-[acyl-carrier protein] => Myristoyl-ACP (n-C14:0ACP) + NADP+  (cytosol)
   Genes: WP_012072810.1

52. Enoyl-[acyl-carrier-protein] reductase (NADPH) (n-C12:0), EC 2.3.1.86
   H+ + NADPH + Trans-Dodec-2-enoyl-[acyl-carrier protein] => Dodecanoyl-ACP (n-C12:0ACP) + NADP+  (cytosol)
   Genes: WP_012072810.1

53. Enoyl-[acyl-carrier-protein] reductase (NADPH) (n-C10:0), EC 2.3.1.86
   H+ + NADPH + Trans-Dec-2-enoyl-[acyl-carrier protein] => Decanoyl-ACP (n-C10:0ACP) + NADP+  (cytosol)
   Genes: WP_012072810.1

54. Trans-2-decenoyl-ACP isomerase
   Trans-Dec-2-enoyl-[acyl-carrier protein] <=> Cis-dec-3-enoyl-[acyl-carrier protein] (n-C10:1)  (cytosol)
   Genes: WP_012073179.1

55. 3-oxoacyl-[acyl-carrier-protein] synthase (n-C12:1), EC 2.3.1.41
   Cis-dec-3-enoyl-[acyl-carrier protein] (n-C10:1) + H+ + Malonyl-[acyl-carrier protein] => 3-oxo-cis-dodec-5-enoyl-[acyl-carrier protein] + Acyl carrier protein + CO2  (cytosol)
   Genes: WP_012072636.1

56. 3-oxoacyl-[acyl-carrier-protein] reductase (n-C12:1), EC 1.1.1.100
   3-oxo-cis-dodec-5-enoyl-[acyl-carrier protein] + H+ + NADPH => (R)-3-hydroxy-cis-dodec-5-enoyl-[acyl-carrier protein] + NADP+  (cytosol)
   Genes: WP_012073724.1

57. 3-hydroxyacyl-[acyl-carrier-protein] dehydratase (n-C12:1), EC 4.2.1.61
   (R)-3-hydroxy-cis-dodec-5-enoyl-[acyl-carrier protein] => H2O + Trans-3-cis-5-dodecenoyl-[acyl-carrier protein]  (cytosol)
   Genes: WP_012073179.1 or WP_012073621.1

58. Enoyl-[acyl-carrier-protein] reductase (NADH) (n-C12:1), EC 1.3.1.9
   H+ + NADH + Trans-3-cis-5-dodecenoyl-[acyl-carrier protein] => Cis-dodec-5-enoyl-[acyl-carrier protein] (n-C12:1) + NAD+  (cytosol)
   Genes: WP_012072810.1 or WP_012073264.1

59. 3-oxoacyl-[acyl-carrier-protein] synthase (n-C14:1), EC 2.3.1.41
   Cis-dodec-5-enoyl-[acyl-carrier protein] (n-C12:1) + H+ + Malonyl-[acyl-carrier protein] => 3-oxo-cis-myristol-7-eoyl-[acyl-carrier protein] + Acyl carrier protein + CO2  (cytosol)
   Genes: WP_012072636.1

60. 3-oxoacyl-[acyl-carrier-protein] reductase (n-C14:1), EC 1.1.1.100
   3-oxo-cis-myristol-7-eoyl-[acyl-carrier protein] + H+ + NADPH => (R)-3-hydroxy-cis-myristol-7-eoyl-[acyl-carrier protein] + NADP+  (cytosol)
   Genes: WP_012073724.1

61. 3-hydroxyacyl-[acyl-carrier-protein] dehydratase (n-C14:1), EC 4.2.1.61
   (R)-3-hydroxy-cis-myristol-7-eoyl-[acyl-carrier protein] => H2O + Trans-3-cis-7-myristoleoyl-[acyl-carrier protein]  (cytosol)
   Genes: WP_012073179.1 or WP_012073621.1

62. Enoyl-[acyl-carrier-protein] reductase (NADH) (n-C14:1), EC 1.3.1.9
   H+ + NADH + Trans-3-cis-7-myristoleoyl-[acyl-carrier protein] => NAD+ + Cis-tetradec-7-enoyl-[acyl-carrier protein] (n-C14:1)  (cytosol)
   Genes: WP_012072810.1 or WP_012073264.1

63. Enoyl-[acyl-carrier-protein] reductase (NADPH) (n-C14:1), EC 1.3.1.10
   H+ + NADPH + Trans-3-cis-7-myristoleoyl-[acyl-carrier protein] => NADP+ + Cis-tetradec-7-enoyl-[acyl-carrier protein] (n-C14:1)  (cytosol)
   Genes: WP_012072810.1

64. Enoyl-[acyl-carrier-protein] reductase (NADPH) (n-C12:1), EC 1.3.1.10
   H+ + NADPH + Trans-3-cis-5-dodecenoyl-[acyl-carrier protein] => Cis-dodec-5-enoyl-[acyl-carrier protein] (n-C12:1) + NADP+  (cytosol)
   Genes: WP_012072810.1

65. Enoyl-[acyl-carrier-protein] reductase (NADPH) (n-C8:0), EC 2.3.1.86
   H+ + NADPH + Trans-Oct-2-enoyl-[acyl-carrier protein] => NADP+ + Octanoyl-ACP (n-C8:0ACP)  (cytosol)
   Genes: WP_012072810.1

66. Enoyl-[acyl-carrier-protein] reductase (NADPH) (n-C6:0), EC 2.3.1.86
   H+ + NADPH + Trans-Hex-2-enoyl-[acyl-carrier protein] => Hexanoyl-ACP (n-C6:0ACP) + NADP+  (cytosol)
   Genes: WP_012072810.1

67. Enoyl-[acyl-carrier-protein] reductase (NADPH) (n-C4:0), EC 2.3.1.86
   But-2-enoyl-[acyl-carrier protein] + H+ + NADPH => Butyryl-ACP (n-C4:0ACP) + NADP+  (cytosol)
   Genes: WP_012072810.1

68. D-alanine-D-alanine ligase (reversible), EC 6.3.2.4
   2 D-Alanine + ATP <=> ADP + D-Alanyl-D-alanine + H+ + Phosphate  (cytosol)
   Genes: WP_012073655.1

69. UDP-N-acetylmuramoyl-L-alanyl-D-glutamyl-meso-2,6-diaminopimeloyl-D-alanyl-D-alanine synthetase, EC 6.3.2.10
   D-Alanyl-D-alanine + ATP + UDP-N-acetylmuramoyl-L-alanyl-D-gamma-glutamyl-meso-2,6-diaminopimelate => ADP + H+ + Phosphate + UDP-N-acetylmuramoyl-L-alanyl-D-glutamyl-meso-2,6-diaminopimeloyl-D-alanyl-D-alanine  (cytosol)
   Genes: WP_012073661.1

70. Phospho-N-acetylmuramoyl-pentapeptide-transferase (meso-2,6-diaminopimelate), EC 2.7.8.13
   Undecaprenyl phosphate + UDP-N-acetylmuramoyl-L-alanyl-D-glutamyl-meso-2,6-diaminopimeloyl-D-alanyl-D-alanine => Undecaprenyl-diphospho-N-acetylmuramoyl-L-alanyl-D-glutamyl-meso-2,6-diaminopimeloyl-D-alanyl-D-alanine + UMP  (cytosol)
   Genes: WP_012073660.1

71. UDP-N-acetylglucosamine-N-acetylmuramyl-(pentapeptide)pyrophosphoryl-undecaprenol N-acetylglucosamine transferase, EC 2.4.1.227
   UDP-N-acetyl-D-glucosamine + Undecaprenyl-diphospho-N-acetylmuramoyl-L-alanyl-D-glutamyl-meso-2,6-diaminopimeloyl-D-alanyl-D-alanine => H+ + Undecaprenyl-diphospho-N-acetylmuramoyl-(N-acetylglucosamine)-L-ala-D-glu-meso-2,6-diaminopimeloyl-D-ala-D-ala + UDP  (cytosol)
   Genes: WP_012073657.1

72. Ethanolamine ammonia-lyase, EC 4.3.1.7
   Ethanolamine => Acetaldehyde + Ammonium  (cytosol)

73. Fatty-acid-CoA ligase (decanoate transport via vectoral Co-A coupling)
   ATP [cytosol] + CoA [cytosol] + Decanoate (n-C10:0) [periplasm] + H+ [periplasm] => AMP [cytosol] + Decanoyl-CoA (n-C10:0CoA) [cytosol] + H+ [cytosol] + Diphosphate [cytosol]
   Genes: WP_012072853.1

74. Fatty-acid-CoA thioesterase (decanoate), EC 3.1.2.2
   Decanoyl-CoA (n-C10:0CoA) + H2O => CoA + Decanoate (n-C10:0) + H+  (cytosol)
   Genes: WP_012072838.1

75. Fatty-acid-CoA ligase (dodecanoate transport via vectoral Co-A coupling)
   ATP [cytosol] + CoA [cytosol] + Dodecanoate (n-C12:0) [periplasm] + H+ [periplasm] => AMP [cytosol] + Dodecanoyl-CoA (n-C12:0CoA) [cytosol] + H+ [cytosol] + Diphosphate [cytosol]
   Genes: WP_012072853.1

76. Fatty-acid-CoA thioesterase (dodecanoate), EC 3.1.2.2
   Dodecanoyl-CoA (n-C12:0CoA) + H2O => CoA + Dodecanoate (n-C12:0) + H+  (cytosol)
   Genes: WP_012072838.1

77. Fatty-acid-CoA ligase (tetradecanoate transport via vectoral Co-A coupling)
   ATP [cytosol] + CoA [cytosol] + H+ [periplasm] + Tetradecanoate (n-C14:0) [periplasm] => AMP [cytosol] + H+ [cytosol] + Diphosphate [cytosol] + Tetradecanoyl-CoA (n-C14:0CoA) [cytosol]
   Genes: WP_012072853.1

78. Fatty-acid-CoA thioesterase (tetradecanoate), EC 3.1.2.2
   H2O + Tetradecanoyl-CoA (n-C14:0CoA) => CoA + H+ + Tetradecanoate (n-C14:0)  (cytosol)
   Genes: WP_012072629.1 or WP_012072838.1

79. Fatty-acid-CoA ligase (tetradecenoate transport via vectoral Co-A coupling)
   ATP [cytosol] + CoA [cytosol] + H+ [periplasm] + Tetradecenoate (n-C14:1) [periplasm] => AMP [cytosol] + H+ [cytosol] + Diphosphate [cytosol] + Tetradecenoyl-CoA (n-C14:1CoA) [cytosol]
   Genes: WP_012072853.1

80. Fatty-acid-CoA thioesterase (tetradecenoate)
   H2O + Tetradecenoyl-CoA (n-C14:1CoA) => CoA + H+ + Tetradecenoate (n-C14:1)  (cytosol)
   Genes: WP_012072838.1

81. Fatty-acid-CoA ligase (hexadecanoate transport via vectoral Co-A coupling)
   ATP [cytosol] + CoA [cytosol] + H+ [periplasm] + Hexadecanoate (n-C16:0) [periplasm] => AMP [cytosol] + H+ [cytosol] + Palmitoyl-CoA (n-C16:0CoA) [cytosol] + Diphosphate [cytosol]
   Genes: WP_012072853.1

82. Fatty-acid-CoA thioesterase (hexadecanoate), EC 3.1.2.22
   H2O + Palmitoyl-CoA (n-C16:0CoA) => CoA + H+ + Hexadecanoate (n-C16:0)  (cytosol)
   Genes: WP_012072629.1 or WP_012072838.1

83. Fatty-acid-CoA ligase (hexadecenoate transport via vectoral Co-A coupling)
   ATP [cytosol] + CoA [cytosol] + H+ [periplasm] + Hexadecenoate (n-C16:1) [periplasm] => AMP [cytosol] + H+ [cytosol] + Hexadecenoyl-CoA (n-C16:1CoA) [cytosol] + Diphosphate [cytosol]
   Genes: WP_012072853.1

84. Fatty-acid-CoA thioesterase (hexadecenoate)
   H2O + Hexadecenoyl-CoA (n-C16:1CoA) => CoA + H+ + Hexadecenoate (n-C16:1)  (cytosol)
   Genes: WP_012072629.1 or WP_012072838.1

85. Fatty-acid-CoA ligase (octadecanoate transport via vectoral Co-A coupling)
   ATP [cytosol] + CoA [cytosol] + H+ [periplasm] + Octadecanoate (n-C18:0) [periplasm] => AMP [cytosol] + H+ [cytosol] + Diphosphate [cytosol] + Stearoyl-CoA (n-C18:0CoA) [cytosol]
   Genes: WP_012072853.1

86. Fatty-acid-CoA thioesterase (octadecanoate), EC 3.1.2.2
   H2O + Stearoyl-CoA (n-C18:0CoA) => CoA + H+ + Octadecanoate (n-C18:0)  (cytosol)
   Genes: WP_012072838.1

87. Fatty-acid-CoA ligase (octadecenoate transport via vectoral Co-A coupling)
   ATP [cytosol] + CoA [cytosol] + H+ [periplasm] + Octadecenoate (n-C18:1) [periplasm] => AMP [cytosol] + H+ [cytosol] + Octadecenoyl-CoA (n-C18:1CoA) [cytosol] + Diphosphate [cytosol]
   Genes: WP_012072853.1

88. Fatty-acid-CoA thioesterase (octadecenoate)
   H2O + Octadecenoyl-CoA (n-C18:1CoA) => CoA + H+ + Octadecenoate (n-C18:1)  (cytosol)
   Genes: WP_012072838.1

89. Fatty-acid-CoA ligase (hexanoate transport via vectoral Co-A coupling)
   ATP [cytosol] + CoA [cytosol] + H+ [periplasm] + Hexanoate (n-C6:0) [periplasm] => AMP [cytosol] + H+ [cytosol] + Hexanoyl-CoA (n-C6:0CoA) [cytosol] + Diphosphate [cytosol]
   Genes: WP_012072853.1

90. Fatty-acid-CoA thioesterase (hexanoate)
   H2O + Hexanoyl-CoA (n-C6:0CoA) => CoA + H+ + Hexanoate (n-C6:0)  (cytosol)
   Genes: WP_012072838.1

91. Fatty-acid-CoA ligase (octanoate transport via vectoral Co-A coupling)
   ATP [cytosol] + CoA [cytosol] + H+ [periplasm] + Octanoate (n-C8:0) [periplasm] => AMP [cytosol] + H+ [cytosol] + Octanoyl-CoA (n-C8:0CoA) [cytosol] + Diphosphate [cytosol]
   Genes: WP_012072853.1

92. Fatty-acid-CoA thioesterase (octanoate)
   H2O + Octanoyl-CoA (n-C8:0CoA) => CoA + H+ + Octanoate (n-C8:0)  (cytosol)
   Genes: WP_012072838.1

93. Glucosamine-1-phosphate N-acetyltransferase, EC 2.3.1.157
   Acetyl-CoA + D-Glucosamine 1-phosphate => N-Acetyl-D-glucosamine 1-phosphate + CoA + H+  (cytosol)
   Genes: WP_012072302.1

94. UDP-N-acetylglucosamine diphosphorylase, EC 2.7.7.23
   N-Acetyl-D-glucosamine 1-phosphate + H+ + UTP => Diphosphate + UDP-N-acetyl-D-glucosamine  (cytosol)
   Genes: WP_012072302.1

95. UDP-N-acetylglucosamine 1-carboxyvinyltransferase, EC 2.5.1.7
   Phosphoenolpyruvate + UDP-N-acetyl-D-glucosamine => Phosphate + UDP-N-acetyl-3-O-(1-carboxyvinyl)-D-glucosamine  (cytosol)
   Genes: WP_012072540.1

96. UDP-N-acetylenolpyruvoylglucosamine reductase, EC 1.3.1.98
   H+ + NADPH + UDP-N-acetyl-3-O-(1-carboxyvinyl)-D-glucosamine => NADP+ + UDP-N-acetylmuramate  (cytosol)
   Genes: WP_041834597.1

97. UDP-N-acetylmuramoyl-L-alanine synthetase, EC 6.3.2.8
   L-Alanine + ATP + UDP-N-acetylmuramate => ADP + H+ + Phosphate + UDP-N-acetylmuramoyl-L-alanine  (cytosol)
   Genes: WP_012073656.1

98. UDP-N-acetylmuramoyl-L-alanyl-D-glutamate synthetase, EC 6.3.2.9
   ATP + D-Glutamate + UDP-N-acetylmuramoyl-L-alanine => ADP + H+ + Phosphate + UDP-N-acetylmuramoyl-L-alanyl-D-glutamate  (cytosol)
   Genes: WP_012073659.1

99. UDP-N-acetylmuramoyl-L-alanyl-D-glutamyl-meso-2,6-diaminopimelate synthetase, EC 6.3.2.13
   Meso-2,6-Diaminoheptanedioate + ATP + UDP-N-acetylmuramoyl-L-alanyl-D-glutamate => ADP + H+ + Phosphate + UDP-N-acetylmuramoyl-L-alanyl-D-gamma-glutamyl-meso-2,6-diaminopimelate  (cytosol)
   Genes: WP_012073662.1

100. Glucose-1-phosphate thymidylyltransferase, EC 2.7.7.24
   DTTP + D-Glucose 1-phosphate + H+ => DTDPglucose + Diphosphate  (cytosol)
   Genes: WP_012072577.1

101. DTDPglucose 4,6-dehydratase, EC 4.2.1.46
   DTDPglucose => DTDP-4-dehydro-6-deoxy-D-glucose + H2O  (cytosol)
   Genes: WP_011978754.1 or WP_012072574.1

102. DTDP-4-dehydrorhamnose 3,5-epimerase, EC 5.1.3.13
   DTDP-4-dehydro-6-deoxy-D-glucose => DTDP-4-dehydro-6-deoxy-L-mannose  (cytosol)
   Genes: WP_012072580.1

103. DTDP-4-dehydrorhamnose reductase, EC 1.1.1.133
   DTDP-4-dehydro-6-deoxy-L-mannose + H+ + NADPH => DTDP-L-rhamnose + NADP+  (cytosol)
   Genes: WP_012072578.1

104. UTP-glucose-1-phosphate uridylyltransferase (irreversible), EC 2.7.7.9
   D-Glucose 1-phosphate + H+ + UTP => Diphosphate + UDPglucose  (cytosol)
   Genes: WP_011978706.1

105. UDPglucose 6-dehydrogenase, EC 1.1.1.22
   H2O + 2 NAD+ + UDPglucose => 3 H+ + 2 NADH + UDP-D-glucuronate  (cytosol)
   Genes: WP_011978712.1

106. Glutamine-fructose-6-phosphate transaminase, EC 2.6.1.16
   D-Fructose 6-phosphate + L-Glutamine => D-Glucosamine 6-phosphate + L-Glutamate  (cytosol)
   Genes: WP_012072500.1 or WP_012073502.1

107. Phosphoglucosamine mutase, EC 5.4.2.10
   D-Glucosamine 1-phosphate <=> D-Glucosamine 6-phosphate  (cytosol)
   Genes: WP_012073158.1

108. Glutamate racemase, EC 5.1.1.3
   D-Glutamate <=> L-Glutamate  (cytosol)
   Genes: WP_012072602.1

109. Myo-inositol 1-phosphatase, EC 3.1.3.25
   H2O + 1D-myo-Inositol 1-phosphate => Myo-Inositol + Phosphate  (cytosol)
   Genes: WP_012072609.1

110. Phospholipase A (phosphatidylglycerol)
   H2O + 0.02 Phosphatidylglycerol (Ecoli) => H+ + 0.36 Hexadecanoate (n-C16:0) + 0.07 Hexadecenoate (n-C16:1) + 0.5 Octadecenoate (n-C18:1) + 0.02 Tetradecanoate (n-C14:0) + 0.05 Tetradecenoate (n-C14:1) + 0.02 Acyl-glycerophosphoglycerol (E.coli)  (cytosol)

111. Lysophospholipase L (acyl-glycerophosphoglycerol)
   H2O + 0.02 Acyl-glycerophosphoglycerol (E.coli) => Glycerophosphoglycerol + H+ + 0.36 Hexadecanoate (n-C16:0) + 0.07 Hexadecenoate (n-C16:1) + 0.5 Octadecenoate (n-C18:1) + 0.02 Tetradecanoate (n-C14:0) + 0.05 Tetradecenoate (n-C14:1)  (cytosol)
   Genes: WP_011978931.1

112. Phosphlipase A (phosphatidylethanolamine)
   H2O + 0.02 Phosphatidylethanolamine (ecoli) => H+ + 0.36 Hexadecanoate (n-C16:0) + 0.07 Hexadecenoate (n-C16:1) + 0.5 Octadecenoate (n-C18:1) + 0.02 Tetradecanoate (n-C14:0) + 0.05 Tetradecenoate (n-C14:1) + 0.02 Acyl-glycerophosphoethanolamine (E.coli)  (cytosol)

113. Lysophospholipase L (acyl-glycerophosphoethanolamine)
   H2O + 0.02 Acyl-glycerophosphoethanolamine (E.coli) => Sn-Glycero-3-phosphoethanolamine + H+ + 0.36 Hexadecanoate (n-C16:0) + 0.07 Hexadecenoate (n-C16:1) + 0.5 Octadecenoate (n-C18:1) + 0.02 Tetradecanoate (n-C14:0) + 0.05 Tetradecenoate (n-C14:1)  (cytosol)
   Genes: WP_011978931.1

114. Undecaprenyl-diphosphatase
   H2O + Undecaprenyl diphosphate => H+ + Phosphate + Undecaprenyl phosphate  (cytosol)
   Genes: WP_012073238.1

Genes: WP_012073179.1, WP_012073621.1, WP_012073724.1, WP_012072636.1, WP_012073655.1, WP_012072810.1, WP_012073264.1, WP_012072838.1, WP_012072629.1, WP_012072853.1, WP_012072302.1, WP_012072577.1, WP_011978706.1, WP_012072500.1, WP_012073502.1, WP_012072602.1, WP_011978931.1, WP_012072609.1, WP_012073660.1, WP_012073158.1, WP_012072580.1, WP_012072578.1, WP_011978754.1, WP_012072574.1, WP_012073662.1, WP_012072540.1, WP_012073657.1, WP_012073659.1, WP_012073656.1, WP_041834597.1, WP_012073238.1, WP_011978712.1, WP_012073661.1